# Pyrimidine metabolism - Ochrobactrum sp. MT180101
KEGG pathway ocr00240
Organism: Ochrobactrum sp. MT180101 (Prokaryotes > Bacteria > Alphaproteobacteria > Ochrobactrum)
Genes are placed on KEGG's reference pathway by orthology. The organism may not use every step.
Class: Metabolism > Nucleotide metabolism

Pyrimidine degradation, uracil => beta-alanine, thymine => 3-aminoisobutanoate (module M00046, complete in this genome)
1. Uracil <=> 5,6-Dihydrouracil. 5,6-Dihydrouracil + NAD+ <=> Uracil + NADH + H+ (R00977, EC 1.3.1.1). Catalysed by dihydropyrimidine dehydrogenase (NAD+) subunit PreT: HGK82_01110; dihydropyrimidine dehydrogenase (NAD+) subunit PreA: preA (HGK82_01105).
2. 5,6-Dihydrouracil <=> 3-Ureidopropionate. 5,6-Dihydrouracil + H2O <=> 3-Ureidopropionate (R02269, EC 3.5.2.2). Catalysed by dihydropyrimidinase: hydA (HGK82_01015).
3. 3-Ureidopropionate => beta-Alanine. 3-Ureidopropionate + H2O <=> beta-Alanine + CO2 + Ammonia (R00905, EC 3.5.1.6). Catalysed by beta-ureidopropionase / N-carbamoyl-L-amino-acid hydrolase: HGK82_01020.
4. New starting compound: Thymine <=> (R)-5,6-Dihydrothymine. (R)-5,6-Dihydrothymine + NAD+ <=> Thymine + NADH + H+ (R11026, EC 1.3.1.1). Catalysed by dihydropyrimidine dehydrogenase (NAD+) subunit PreT: HGK82_01110; dihydropyrimidine dehydrogenase (NAD+) subunit PreA: preA.
5. (R)-5,6-Dihydrothymine <=> (R)-3-Ureidoisobutyrate. (R)-5,6-Dihydrothymine + H2O <=> (R)-3-Ureidoisobutyrate (R03055, EC 3.5.2.2). Catalysed by dihydropyrimidinase: hydA.
6. (R)-3-Ureidoisobutyrate => (R)-3-Amino-2-methylpropanoate. (R)-3-Ureidoisobutyrate + H2O <=> (R)-3-Amino-2-methylpropanoate + CO2 + Ammonia (R04666, EC 3.5.1.6). Catalysed by beta-ureidopropionase / N-carbamoyl-L-amino-acid hydrolase: HGK82_01020.

Pyrimidine deoxyribonucleotide biosynthesis, UDP => dTTP (module M00938, complete in this genome)
1. UDP => dUDP. dUDP + Thioredoxin disulfide + H2O <=> Thioredoxin + UDP (R02018, EC 1.17.4.1). Catalysed by ribonucleoside-diphosphate reductase alpha chain: HGK82_05260, nrdE (HGK82_17890); ribonucleoside-diphosphate reductase beta chain: nrdF (HGK82_17895).
2. dUDP <=> dUTP. ATP + dUDP <=> ADP + dUTP (R02331, EC 2.7.4.6). Catalysed by nucleoside-diphosphate kinase: ndk (HGK82_03140).
3. dUTP => dUMP. dUTP + H2O <=> dUMP + Diphosphate (R02100, EC 3.6.1.23). Catalysed by dUTP diphosphatase: dut (HGK82_09790).
4. dUMP => dTMP. dUMP + 5,10-Methylenetetrahydrofolate <=> Dihydrofolate + dTMP (R02101, EC 2.1.1.45). Catalysed by thymidylate synthase: HGK82_07425.
5. dTMP => dTDP. ATP + dTMP <=> ADP + dTDP (R02094, EC 2.7.4.9). Catalysed by dTMP kinase: HGK82_05525.
6. dTDP <=> dTTP. ATP + dTDP <=> ADP + dTTP (R02093, EC 2.7.4.6). Catalysed by nucleoside-diphosphate kinase: ndk.

Pyrimidine ribonucleotide biosynthesis, UMP => UDP/UTP,CDP/CTP (module M00052, complete in this genome)
1. UMP <=> UDP. ATP + UMP <=> ADP + UDP (R00158, EC 2.7.4.22). Catalysed by uridylate kinase: HGK82_05755.
2. UDP <=> UTP. ATP + UDP <=> ADP + UTP (R00156, EC 2.7.4.6). Catalysed by nucleoside-diphosphate kinase: ndk.
3. UTP => CTP. ATP + UTP + Ammonia <=> ADP + Orthophosphate + CTP (R00571, EC 6.3.4.2). Catalysed by CTP synthase: HGK82_05640. Alternatively: ATP + UTP + L-Glutamine + H2O <=> ADP + Orthophosphate + CTP + L-Glutamate (R00573, EC 6.3.4.2). Catalysed by CTP synthase: HGK82_05640.
4. CTP <=> CDP. ATP + CDP <=> ADP + CTP (R00570, EC 2.7.4.6). Catalysed by nucleoside-diphosphate kinase: ndk.

Deoxyribonucleotide biosynthesis, ADP/GDP/CDP/UDP => dATP/dGTP/dCTP/dUTP (module M00053, complete in this genome)
1. ADP => dADP. dADP + Thioredoxin disulfide + H2O <=> Thioredoxin + ADP (R02017, EC 1.17.4.1). Catalysed by ribonucleoside-diphosphate reductase alpha chain: HGK82_05260, nrdE; ribonucleoside-diphosphate reductase beta chain: nrdF.
2. dADP => dATP. ATP + dADP <=> ADP + dATP (R01137, EC 2.7.4.6). Catalysed by nucleoside-diphosphate kinase: ndk.
3. New starting compound: GDP => dGDP. dGDP + Thioredoxin disulfide + H2O <=> GDP + Thioredoxin (R02019, EC 1.17.4.1). Catalysed by ribonucleoside-diphosphate reductase alpha chain: HGK82_05260, nrdE; ribonucleoside-diphosphate reductase beta chain: nrdF.
4. dGDP => dGTP. ATP + dGDP <=> ADP + dGTP (R01857, EC 2.7.4.6). Catalysed by nucleoside-diphosphate kinase: ndk.
5. New starting compound: CDP => dCDP. dCDP + Thioredoxin disulfide + H2O <=> Thioredoxin + CDP (R02024, EC 1.17.4.1). Catalysed by ribonucleoside-diphosphate reductase alpha chain: HGK82_05260, nrdE; ribonucleoside-diphosphate reductase beta chain: nrdF.
6. dCDP <=> dCTP. ATP + dCDP <=> ADP + dCTP (R02326, EC 2.7.4.6). Catalysed by nucleoside-diphosphate kinase: ndk.
7. New starting compound: UDP => dUDP. Reaction R02018 (HGK82_05260, nrdE, nrdF), as in step 1 of module M00938.
8. dUDP <=> dUTP. Reaction R02331 (ndk), as in step 2 of module M00938.

De novo pyrimidine biosynthesis, glutamine (+ PRPP) => UMP (module M00051, partly present)
1. L-Glutamine => Carbamoyl phosphate. 2 ATP + L-Glutamine + HCO3- + H2O <=> 2 ADP + Orthophosphate + L-Glutamate + Carbamoyl phosphate (R00575, EC 6.3.5.5). Catalysed by carbamoyl-phosphate synthase large subunit: carB (HGK82_08040); carbamoyl-phosphate synthase small subunit: carA (HGK82_08020).
2. Carbamoyl phosphate => N-Carbamoyl-L-aspartate. Carbamoyl phosphate + L-Aspartate <=> Orthophosphate + N-Carbamoyl-L-aspartate (R01397, EC 2.1.3.2). Catalysed by aspartate carbamoyltransferase catalytic subunit: HGK82_20825.
3. N-Carbamoyl-L-aspartate <=> (S)-Dihydroorotate. (S)-Dihydroorotate + H2O <=> N-Carbamoyl-L-aspartate (R01993, EC 3.5.2.3). Catalysed by dihydroorotase: HGK82_03005, HGK82_18055, HGK82_20830.
4. (S)-Dihydroorotate <=> Orotate. (S)-Dihydroorotate + Quinone <=> Orotate + Hydroquinone (R01868, EC 1.3.5.2). Catalysed by dihydroorotate dehydrogenase: HGK82_01295.
5. Orotate + 5-Phospho-alpha-D-ribose 1-diphosphate <=> Orotidine 5'-phosphate. Orotidine 5'-phosphate + Diphosphate <=> Orotate + 5-Phospho-alpha-D-ribose 1-diphosphate (R01870, EC 2.4.2.10). Catalysed by orotate phosphoribosyltransferase: HGK82_02935.
6. Orotidine 5'-phosphate => UMP. Orotidine 5'-phosphate <=> UMP + CO2 (R00965, EC 4.1.1.23). Catalysed by orotidine-5'-phosphate decarboxylase: pyrF (HGK82_12055).

Further reactions
  Uracil => UMP. UMP + Diphosphate <=> Uracil + 5-Phospho-alpha-D-ribose 1-diphosphate (R00966, EC 2.4.2.9). Catalysed by uracil phosphoribosyltransferase: upp (HGK82_09465).
  UMP => Uridine. UMP + H2O <=> Uridine + Orthophosphate (R00963, EC 3.1.3.5). Catalysed by 5'/3'-nucleotidase: surE (HGK82_04435).
  dUMP => dUDP. ATP + dUMP <=> ADP + dUDP (R02098, EC 2.7.4.9). Catalysed by dTMP kinase: HGK82_05525.
  dUMP => Deoxyuridine. dUMP + H2O <=> Deoxyuridine + Orthophosphate (R02102, EC 3.1.3.5, 3.1.3.89). Catalysed by 5'/3'-nucleotidase: surE; 5'-nucleotidase: HGK82_02995.
  dTMP => Thymidine. dTMP + H2O <=> Thymidine + Orthophosphate (R01569, EC 3.1.3.5, 3.1.3.89). Catalysed by 5'/3'-nucleotidase: surE; 5'-nucleotidase: HGK82_02995.
  dTTP => dTMP. dTTP + H2O <=> dTMP + Diphosphate (R11323, EC 3.6.1.9, 3.6.1.-). Catalysed by nucleoside triphosphate diphosphatase: mazG (HGK82_05150); nucleoside triphosphate pyrophosphatase: HGK82_00880, HGK82_11730.
  UTP => UMP. UTP + H2O <=> UMP + Diphosphate (R00662, EC 3.6.1.9, 3.6.1.-). Catalysed by nucleoside triphosphate diphosphatase: mazG; nucleoside triphosphate pyrophosphatase: HGK82_00880, HGK82_11730.
  CTP => CMP. CTP + H2O <=> CMP + Diphosphate (R00515, EC 3.6.1.9, 3.6.1.-). Catalysed by nucleoside triphosphate diphosphatase: mazG; nucleoside triphosphate pyrophosphatase: HGK82_00880, HGK82_11730.
  Cytosine => Uracil. Cytosine + H2O <=> Uracil + Ammonia (R00974, EC 3.5.4.1). Catalysed by cytosine/creatinine deaminase: HGK82_15910, HGK82_19040, HGK82_21820.
  CMP => Cytidine. CMP + H2O <=> Cytidine + Orthophosphate (R00511, EC 3.1.3.5). Catalysed by 5'/3'-nucleotidase: surE.
  CMP <=> CDP. ATP + CMP <=> ADP + CDP (R00512, EC 2.7.4.25). Catalysed by CMP/dCMP kinase: HGK82_12545.
  dCMP => Deoxycytidine. dCMP + H2O <=> Deoxycytidine + Orthophosphate (R01664, EC 3.1.3.5, 3.1.3.89). Catalysed by 5'/3'-nucleotidase: surE; 5'-nucleotidase: HGK82_02995.
  dCMP <=> dCDP. ATP + dCMP <=> ADP + dCDP (R01665, EC 2.7.4.25). Catalysed by CMP/dCMP kinase: HGK82_12545.
  2'-Deoxy-5-hydroxymethylcytidine-5'-diphosphate => 2'-Deoxy-5-hydroxymethylcytidine-5'-triphosphate. 2'-Deoxy-5-hydroxymethylcytidine-5'-diphosphate + ATP <=> 2'-Deoxy-5-hydroxymethylcytidine-5'-triphosphate + ADP (R00139, EC 2.7.4.6). Catalysed by nucleoside-diphosphate kinase: ndk.
  dCTP => dUTP. dCTP + H2O <=> dUTP + Ammonia (R02325, EC 3.5.4.13). Catalysed by dCTP deaminase: HGK82_01270.
  5-Methylcytosine => Thymine. 5-Methylcytosine + H2O <=> Thymine + Ammonia (R01411, EC 3.5.4.1). Catalysed by cytosine/creatinine deaminase: HGK82_15910, HGK82_19040, HGK82_21820.
  2',3'-Cyclic UMP => 3'-UMP. 2',3'-Cyclic UMP + H2O <=> 3'-UMP (R03538, EC 3.1.4.16). Catalysed by 2',3'-cyclic-nucleotide 2'-phosphodiesterase: HGK82_10135.
  3'-UMP => Uridine. 3'-UMP + H2O <=> Uridine + Orthophosphate (R01877, EC 3.1.3.6). Catalysed by 5'/3'-nucleotidase: surE.
  2',3'-Cyclic CMP => 3'-CMP. 2',3'-Cyclic CMP + H2O <=> 3'-CMP (R03929, EC 3.1.4.16). Catalysed by 2',3'-cyclic-nucleotide 2'-phosphodiesterase: HGK82_10135.
  3'-CMP => Cytidine. 3'-CMP + H2O <=> Cytidine + Orthophosphate (R02370, EC 3.1.3.6). Catalysed by 5'/3'-nucleotidase: surE.

Modules complete in this genome
  Pyrimidine degradation, uracil => beta-alanine, thymine => 3-aminoisobutanoate (M00046)
  Pyrimidine ribonucleotide biosynthesis, UMP => UDP/UTP,CDP/CTP (M00052)
  Deoxyribonucleotide biosynthesis, ADP/GDP/CDP/UDP => dATP/dGTP/dCTP/dUTP (M00053)
  Pyrimidine deoxyribonucleotide biosynthesis, UDP => dTTP (M00938)
